One subsystem of KBase model GCF_000023985.1, a genome-scale metabolic model of Methanocaldococcus fervens AG86: 11 reactions and 7 genes.
The model file names no subsystems; reactions are grouped by the subsystem or pathway that their identifiers have in BiGG, VMH, KEGG or MetaCyc, so a group may be only a fragment of its pathway.

1. L-glutamate 5-semialdehyde dehydratase (spontaneous)
   L-Glutamate5-semialdehyde → H2O + H+ + 1-Pyrroline-5-carboxylate  (cytosol)

2. N2-Acetyl-L-ornithine:2-oxoglutarate aminotransferase, EC 2.6.1.11
   2-Oxoglutarate + N-Acetylornithine ⇌ L-Glutamate + 2-Acetamido-5-oxopentanoate  (cytosol)
   Genes: MEFER_RS05420

3. Acetyl-CoA:L-glutamate N-acetyltransferase, EC 2.3.1.1
   Acetyl-CoA + L-Glutamate → CoA + H+ + N-Acetyl-L-glutamate  (cytosol)
   Genes: argJ

4. N2-Acetyl-L-ornithine:L-glutamate N-acetyltransferase, EC 2.3.1.35
   L-Glutamate + N-Acetylornithine ⇌ Ornithine + N-Acetyl-L-glutamate  (cytosol)
   Genes: argJ

5. N2-Acetyl-L-ornithine amidohydrolase, EC 3.5.1.14, 3.5.1.16
   H2O + N-Acetylornithine ⇌ Acetate + Ornithine  (cytosol)
   Genes: MEFER_RS03505

6. Carbamoyl-phosphate:L-ornithine carbamoyltransferase, EC 2.1.3.3
   Ornithine + Carbamoylphosphate → Phosphate + H+ + Citrulline  (cytosol)
   Genes: argF

7. L-ornithine carboxy-lyase (putrescine-forming), EC 4.1.1.17
   Ornithine + H+ → CO2 + Putrescine  (cytosol)

8. L-ornithine ammonia-lyase (cyclizing; L-proline-forming), EC 4.3.1.12
   Ornithine → NH3 + L-Proline  (cytosol)

9. ATP:N-acetyl-L-glutamate 5-phosphotransferase, EC 2.7.2.8
   ATP + N-Acetyl-L-glutamate ⇌ ADP + n-acetylglutamyl-phosphate  (cytosol)
   Genes: argB

10. N-acetyl-L-glutamate-5-semialdehyde:NADP+ 5-oxidoreductase (phosphrylating), EC 1.2.1.38
   NADPH + H+ + n-acetylglutamyl-phosphate → NADP + Phosphate + 2-Acetamido-5-oxopentanoate  (cytosol)
   Genes: argC

11. Agmatine amidinohydrolase, EC 3.5.3.11
   H2O + Agmatine → Urea + Putrescine  (cytosol)
   Genes: speB

Subsystem: Arginine and proline metabolism